Sphingolipid metabolism - Hordeum vulgare subsp. vulgare (domesticated barley)
KEGG pathway hvg00600
Organism: Hordeum vulgare subsp. vulgare (domesticated barley) (Eukaryotes > Plants > Monocots > Grass family)
Genes are placed on KEGG's reference pathway by orthology. The organism may not use every step.
Class: Metabolism > Lipid metabolism

[Sphingosine biosynthesis (module M00099, complete in this genome)]
1) Palmitoyl-CoA => 3-Dehydrosphinganine. Palmitoyl-CoA + L-Serine <=> 3-Dehydrosphinganine + CoA + CO2 (R01281, EC 2.3.1.50). Catalysed by serine palmitoyltransferase: 123445320, 123449140.
2) 3-Dehydrosphinganine => Sphinganine. Sphinganine + NADP+ <=> 3-Dehydrosphinganine + NADPH + H+ (R02978, EC 1.1.1.102). Catalysed by 3-dehydrosphinganine reductase: 123403340.
3) Sphinganine => Dihydroceramide. Acyl-CoA + Sphinganine <=> CoA + Dihydroceramide (R06517, EC 2.3.1.291). Catalysed by ceramide synthase: 123449082.
4) Dihydroceramide => N-Acylsphingosine. Dihydroceramide + 2 Ferrocytochrome b5 + Oxygen + 2 H+ <=> N-Acylsphingosine + 2 Ferricytochrome b5 + 2 H2O (R06519, EC 1.14.19.17). Catalysed by sphingolipid 4-desaturase/C4-monooxygenase: 123427321.
5) N-Acylsphingosine => Sphingosine. Reaction R01494. No gene is listed for this step.

[Further reactions]
- Sphingosine 1-phosphate => Ethanolamine phosphate. Sphingosine 1-phosphate <=> Ethanolamine phosphate + Hexadecenal (R06516, EC 4.1.2.27). Catalysed by sphinganine-1-phosphate aldolase: 123442759.
- Dihydroceramide => Sphinganine. Dihydroceramide + H2O <=> Fatty acid + Sphinganine (R06518, EC 3.5.1.23). Catalysed by dihydroceramidase: 123447299.
- Sphinganine 1-phosphate => Ethanolamine phosphate. Sphinganine 1-phosphate <=> Ethanolamine phosphate + Hexadecanal (R02464, EC 4.1.2.27). Catalysed by sphinganine-1-phosphate aldolase: 123442759.
- N-Acylsphingosine => Ceramide 1-phosphate. ATP + N-Acylsphingosine <=> ADP + Ceramide 1-phosphate (R01495, EC 2.7.1.138). Catalysed by ceramide kinase: 123402906.
- Digalactosylceramide => Galactosylceramide. Digalactosylceramide + H2O <=> Galactosylceramide + D-Galactose (R04019, EC 3.2.1.22). Catalysed by alpha-galactosidase: 123409945, 123424712, 123432356, 123452283.
- Sphingosine => N-Acylsphingosine. Acyl-CoA + Sphingosine <=> CoA + N-Acylsphingosine (R01496, EC 2.3.1.291). Catalysed by ceramide synthase: 123449082.
- Glucosylceramide => N-Acylsphingosine. Glucosylceramide + H2O <=> D-Glucose + N-Acylsphingosine (R01498, EC 3.2.1.45). Catalysed by non-lysosomal glucosylceramidase: 123411707, 123412106, 123430828, 123435549, 123447845.
- Lactosylceramide => Glucosylceramide. Lactosylceramide + H2O <=> Glucosylceramide + D-Galactose (R03355, EC 3.2.1.23). Catalysed by beta-galactosidase: 123445541; beta-galactosidase: 123448314.
- Gangliotriaosylceramide-II3 sulfate => Lactosylceramide sulfate. Gangliotriaosylceramide-II3 sulfate + H2O <=> Lactosylceramide sulfate + N-Acetyl-D-galactosamine (R12963, EC 3.2.1.52). Catalysed by hexosaminidase: 123429816, 123442922, 123445087, 123449290, 123452215.
- Globoside => alpha-D-Galactosyl-(1->4)-beta-D-galactosyl-(1->4)-beta-D-glucosyl-(1<->1)-ceramide. alpha-D-Galactosyl-(1->4)-beta-D-galactosyl-(1->4)-beta-D-glucosyl-(1<->1)-ceramide + N-Acetyl-D-galactosamine <=> Globoside + H2O (R04184, EC 3.2.1.52). Catalysed by hexosaminidase: 123429816, 123442922, 123445087, 123449290, 123452215.
- alpha-D-Galactosyl-(1->4)-beta-D-galactosyl-(1->4)-beta-D-glucosyl-(1<->1)-ceramide => Lactosylceramide. alpha-D-Galactosyl-(1->4)-beta-D-galactosyl-(1->4)-beta-D-glucosyl-(1<->1)-ceramide + H2O <=> D-Galactose + Lactosylceramide (R03618, EC 3.2.1.22). Catalysed by alpha-galactosidase: 123409945, 123424712, 123432356, 123452283.
- D-Galactosyl-N-acetyl-D-galactosaminyl-(N-acetylneuraminyl)-D-galactosyl-D-glucosylceramide => N-Acetyl-D-galactosaminyl-(N-acetylneuraminyl)-D-galactosyl-D-glucosylceramide. D-Galactosyl-N-acetyl-D-galactosaminyl-(N-acetylneuraminyl)-D-galactosyl-D-glucosylceramide + H2O <=> N-Acetyl-D-galactosaminyl-(N-acetylneuraminyl)-D-galactosyl-D-glucosylceramide + D-Galactose (R04633, EC 3.2.1.23). Catalysed by beta-galactosidase: 123448314.
- N-Acetyl-D-galactosaminyl-(N-acetylneuraminyl)-D-galactosyl-D-glucosylceramide => GM3. N-Acetyl-D-galactosaminyl-(N-acetylneuraminyl)-D-galactosyl-D-glucosylceramide + H2O <=> GM3 + N-Acetyl-D-galactosamine (R04586, EC 3.2.1.52). Catalysed by hexosaminidase: 123429816, 123442922, 123445087, 123449290, 123452215.
- GA1 => GA2. GA1 + H2O <=> GA2 + D-Galactose (R05112, EC 3.2.1.23). Catalysed by beta-galactosidase: 123448314.
- GA2 => Lactosylceramide. GA2 + H2O <=> Lactosylceramide + N-Acetyl-D-galactosamine (R03492, EC 3.2.1.52). Catalysed by hexosaminidase: 123429816, 123442922, 123445087, 123449290, 123452215.
- D-Glucosylsphingosine => Sphingosine. D-Glucosylsphingosine + H2O <=> D-Glucose + Sphingosine (R13178, EC 3.2.1.45). Catalysed by non-lysosomal glucosylceramidase: 123411707, 123412106, 123430828, 123435549, 123447845.

[Modules complete in this genome]
- Sphingosine biosynthesis (M00099)
- Ceramide biosynthesis (M00094)
